# Glyma.10G215200 targets

Organism: Glycine max
Source: PlantRegMap
Method: promoter scan with the factor's binding motif, no further support

Genes with the motif in their promoter (1209):
Glyma.20G244000, Glyma.13G086500, Glyma.09G167500, Glyma.13G053600, Glyma.12G192000, Glyma.01G134800, Glyma.10G237800, Glyma.14G212400, Glyma.09G270800, Glyma.01G043900, Glyma.07G048300, Glyma.20G125100, Glyma.18G144100, Glyma.07G087000, Glyma.09G254900, Glyma.02G168200, Glyma.19G102100, Glyma.11G218000, Glyma.08G367900, Glyma.18G046400, Glyma.18G118000, Glyma.06G006400, Glyma.16G214400, Glyma.08G212000, Glyma.20G042800,
Glyma.18G153300, Glyma.18G127100, Glyma.10G182100, Glyma.03G262100, Glyma.05G014500, Glyma.20G034200, Glyma.12G128300, Glyma.02G152800, Glyma.02G183500, Glyma.15G058400, Glyma.05G162900, Glyma.16G106500, Glyma.15G198700, Glyma.19G118700, Glyma.06G229800, Glyma.08G066000, Glyma.06G230700, Glyma.03G079800, Glyma.02G029800, Glyma.06G290400, Glyma.15G110300, Glyma.08G067300, Glyma.13G122100, Glyma.02G023800, Glyma.11G234400,
Glyma.07G190300, Glyma.05G155800, Glyma.11G112200, Glyma.17G243800, Glyma.03G062900, Glyma.03G066500, Glyma.01G033600, Glyma.18G025800, Glyma.13G330400, Glyma.05G199000, Glyma.19G175600, Glyma.20G049000, Glyma.17G028600, Glyma.18G237200, Glyma.12G190600, Glyma.20G232800, Glyma.10G209500, Glyma.07G268400, Glyma.16G008400, Glyma.08G064100, Glyma.05G092700, Glyma.15G137700, Glyma.02G126100, Glyma.08G276100, Glyma.04G173600,
Glyma.11G055800, Glyma.19G059400, Glyma.07G130100, Glyma.13G329500, Glyma.20G138700, Glyma.16G043300, Glyma.09G177000, Glyma.10G288400, Glyma.13G225200, Glyma.18G081000, Glyma.05G118900, Glyma.08G279500, Glyma.20G055500, Glyma.02G294300, Glyma.13G100300, Glyma.14G013400, Glyma.09G104200, Glyma.19G018500, Glyma.15G181400, Glyma.13G057300, Glyma.14G121700, Glyma.19G160400, Glyma.08G175300, Glyma.18G043500, Glyma.07G027600,
Glyma.19G180300, Glyma.04G213300, Glyma.09G042300, Glyma.12G117500, Glyma.11G100800, Glyma.14G064700, Glyma.09G258700, Glyma.03G035800, Glyma.12G087200, Glyma.01G071300, Glyma.09G025700, Glyma.02G099400, Glyma.03G085100, Glyma.01G151000, Glyma.13G039800, Glyma.19G058700, Glyma.11G201400, Glyma.14G192500, Glyma.18G139200, Glyma.06G081000, Glyma.11G133600, Glyma.10G262600, Glyma.02G123100, Glyma.06G183400, Glyma.04G227900,
Glyma.07G221000, Glyma.04G088900, Glyma.19G038800, Glyma.05G212100, Glyma.11G013400, Glyma.05G180900, Glyma.04G222700, Glyma.06G196400, Glyma.02G186000, Glyma.14G057200, Glyma.U001100, Glyma.12G089600, Glyma.04G056800, Glyma.18G256300, Glyma.12G130400, Glyma.02G243700, Glyma.U011600, Glyma.15G055800, Glyma.13G353300, Glyma.05G072400, Glyma.18G147000, Glyma.09G258300, Glyma.17G017500, Glyma.02G146900, Glyma.19G248900,
Glyma.01G172900, Glyma.10G283400, Glyma.08G318400, Glyma.08G275700, Glyma.03G156800, Glyma.15G158900, Glyma.12G173800, Glyma.11G247800, Glyma.09G192300, Glyma.20G167100, Glyma.11G252600, Glyma.06G023900, Glyma.05G079400, Glyma.01G121600, Glyma.12G202800, Glyma.20G159200, Glyma.10G137700, Glyma.13G105000, Glyma.09G104100, Glyma.13G197800, Glyma.11G099500, Glyma.04G065600, Glyma.04G029600, Glyma.07G048800, Glyma.15G158800,
Glyma.19G172800, Glyma.12G049100, Glyma.07G254400, Glyma.19G176900, Glyma.08G071600, Glyma.15G004500, Glyma.18G290600, Glyma.09G027200, Glyma.02G201500, Glyma.03G032700, Glyma.06G022400, Glyma.18G007300, Glyma.02G207100, Glyma.03G200600, Glyma.06G307200, Glyma.11G039800, Glyma.18G122800, Glyma.02G032700, Glyma.08G350300, Glyma.09G148500, Glyma.08G150300, Glyma.06G002700, Glyma.10G129500, Glyma.20G193200, Glyma.04G156700,
Glyma.10G165400, Glyma.13G265000, Glyma.04G040400, Glyma.13G106300, Glyma.12G002600, Glyma.08G119000, Glyma.11G045900, Glyma.06G181300, Glyma.07G094300, Glyma.03G111500, Glyma.11G065400, Glyma.09G097200, Glyma.13G040600, Glyma.14G111200, Glyma.06G085400, Glyma.18G192600, Glyma.05G182800, Glyma.09G004100, Glyma.09G042900, Glyma.02G120200, Glyma.03G241600, Glyma.04G183700, Glyma.16G074500, Glyma.07G153100, Glyma.07G109000,
Glyma.13G236900, Glyma.13G337600, Glyma.20G039000, Glyma.14G072300, Glyma.07G048200, Glyma.19G164000, Glyma.18G233100, Glyma.18G022300, Glyma.03G156500, Glyma.04G245500, Glyma.05G150100, Glyma.10G174100, Glyma.13G372500, Glyma.08G315000, Glyma.13G128100, Glyma.07G063500, Glyma.17G050800, Glyma.03G219200, Glyma.07G175000, Glyma.12G126500, Glyma.02G069700, Glyma.20G226900, Glyma.15G211900, Glyma.09G096400, Glyma.16G061700,
Glyma.06G203900, Glyma.05G075200, Glyma.15G105400, Glyma.12G162900, Glyma.13G352100, Glyma.11G015700, Glyma.10G119500, Glyma.11G114900, Glyma.11G117000, Glyma.13G190400, Glyma.14G108800, Glyma.01G088100, Glyma.11G231300, Glyma.12G129800, Glyma.12G178200, Glyma.15G225600, Glyma.19G084600, Glyma.03G031300, Glyma.07G146200, Glyma.09G273400, Glyma.18G214000, Glyma.15G199500, Glyma.20G112100, Glyma.10G006200, Glyma.14G212800,
Glyma.04G089300, Glyma.U015500, Glyma.09G049300, Glyma.19G219300, Glyma.19G178500, Glyma.14G144100, Glyma.14G026500, Glyma.19G202700, Glyma.06G091500, Glyma.16G212200, Glyma.04G184100, Glyma.12G100600, Glyma.05G148800, Glyma.03G184200, Glyma.05G163900, Glyma.05G009700, Glyma.20G213700, Glyma.18G291100, Glyma.13G196900, Glyma.02G177600, Glyma.09G082000, Glyma.03G180400, Glyma.03G107000, Glyma.13G160400, Glyma.09G275600,
Glyma.09G118000, Glyma.03G132500, Glyma.04G007700, Glyma.14G147800, Glyma.11G100400, Glyma.16G031000, Glyma.02G247400, Glyma.05G080900, Glyma.20G074700, Glyma.07G099400, Glyma.02G236100, Glyma.06G240600, Glyma.18G293700, Glyma.06G183500, Glyma.16G192000, Glyma.13G053800, Glyma.05G043800, Glyma.11G240600, Glyma.18G294900, Glyma.03G080800, Glyma.18G014000, Glyma.08G066600, Glyma.15G133100, Glyma.05G090000, Glyma.10G121700,
Glyma.19G145100, Glyma.04G044500, Glyma.08G040400, Glyma.09G171300, Glyma.17G065000, Glyma.13G253500, Glyma.02G048400, Glyma.11G012400, Glyma.10G128800, Glyma.14G140400, Glyma.06G160700, Glyma.09G197300, Glyma.09G236700, Glyma.02G264700, Glyma.18G208500, Glyma.06G298000, Glyma.19G208200, Glyma.04G236900, Glyma.04G158300, Glyma.07G084200, Glyma.13G058500, Glyma.12G144300, Glyma.08G272800, Glyma.19G027600, Glyma.15G159500,
Glyma.16G090800, Glyma.11G171000, Glyma.08G092900, Glyma.10G224300, Glyma.13G231900, Glyma.04G027700, Glyma.08G213300, Glyma.04G104200, Glyma.14G105400, Glyma.13G049500, Glyma.12G222600, Glyma.13G305300, Glyma.13G065700, Glyma.16G108600, Glyma.03G171900, Glyma.08G288900, Glyma.10G065900, Glyma.07G230900, Glyma.04G068700, Glyma.02G230100, Glyma.13G119500, Glyma.03G237900, Glyma.05G039700, Glyma.07G058400, Glyma.16G074000,
Glyma.13G208700, Glyma.11G031400, Glyma.05G080400, Glyma.13G353000, Glyma.01G071200, Glyma.13G110600, Glyma.03G114400, Glyma.16G147100, Glyma.11G128300, Glyma.06G187500, Glyma.05G170500, Glyma.02G008300, Glyma.18G213200, Glyma.07G247600, Glyma.03G240300, Glyma.14G162700, Glyma.06G233600, Glyma.13G103100, Glyma.02G235700, Glyma.09G232500, Glyma.06G117600, Glyma.20G159800, Glyma.04G218500, Glyma.12G091300, Glyma.13G362000,
Glyma.12G137400, Glyma.14G182800, Glyma.04G063000, Glyma.04G116900, Glyma.20G005700, Glyma.05G164300, Glyma.14G133300, Glyma.19G079900, Glyma.01G148300, Glyma.18G024700, Glyma.05G081700, Glyma.14G053200, Glyma.07G168600, Glyma.15G129000, Glyma.03G043800, Glyma.03G102100, Glyma.15G109900, Glyma.02G048600, Glyma.12G119200, Glyma.02G171900, Glyma.03G115600, Glyma.02G208200, Glyma.11G133000, Glyma.20G038900, Glyma.12G097300,
Glyma.04G084900, Glyma.07G261900, Glyma.09G063000, Glyma.14G102100, Glyma.18G301200, Glyma.03G057800, Glyma.10G065500, Glyma.20G198800, Glyma.02G304600, Glyma.13G243500, Glyma.15G201200, Glyma.U004600, Glyma.04G126900, Glyma.06G003300, Glyma.17G178700, Glyma.05G005700, Glyma.11G111100, Glyma.11G151500, Glyma.05G239700, Glyma.10G297500, Glyma.08G358800, Glyma.20G249100, Glyma.08G353000, Glyma.19G074100, Glyma.03G170800,
Glyma.13G181800, Glyma.04G085400, Glyma.02G159500, Glyma.11G229200, Glyma.20G194600, Glyma.01G077800, Glyma.06G217900, Glyma.16G068200, Glyma.06G023800, Glyma.19G112800, Glyma.08G256400, Glyma.04G163500, Glyma.02G290300, Glyma.20G242300, Glyma.04G108300, Glyma.03G231800, Glyma.08G094500, Glyma.12G065400, Glyma.04G254500, Glyma.18G166600, Glyma.07G129900, Glyma.18G231600, Glyma.04G229900, Glyma.06G007500, Glyma.18G139600,
Glyma.13G298500, Glyma.10G108000, Glyma.10G176500, Glyma.01G126300, Glyma.06G182200, Glyma.14G153900, Glyma.13G333000, Glyma.03G195500, Glyma.17G149800, Glyma.06G127800, Glyma.17G052300, Glyma.12G163600, Glyma.15G045400, Glyma.08G333700, Glyma.08G220900, Glyma.19G245400, Glyma.09G161400, Glyma.08G310900, Glyma.12G122200, Glyma.20G233300, Glyma.07G114100, Glyma.19G027800, Glyma.05G185300, Glyma.17G198900, Glyma.12G149900,
Glyma.06G308400, Glyma.13G009800, Glyma.10G037000, Glyma.19G215300, Glyma.12G212400, Glyma.05G071700, Glyma.10G220000, Glyma.06G044200, Glyma.10G075000, Glyma.06G267700, Glyma.07G268300, Glyma.14G138700, Glyma.19G259000, Glyma.08G085900, Glyma.18G045000, Glyma.08G232600, Glyma.10G296700, Glyma.14G045100, Glyma.18G109900, Glyma.06G061400, Glyma.U039800, Glyma.05G008600, Glyma.17G179900, Glyma.05G199200, Glyma.20G206600,
Glyma.11G203700, Glyma.02G139600, Glyma.10G134800, Glyma.04G094200, Glyma.16G197500, Glyma.03G249900, Glyma.12G048100, Glyma.18G150500, Glyma.08G055000, Glyma.08G088500, Glyma.09G193600, Glyma.16G104800, Glyma.18G219400, Glyma.20G010900, Glyma.15G139900, Glyma.01G215900, Glyma.20G144300, Glyma.15G095100, Glyma.10G033200, Glyma.18G245900, Glyma.09G107400, Glyma.02G280300, Glyma.14G062800, Glyma.16G061800, Glyma.14G044000,
Glyma.12G010800, Glyma.19G249000, Glyma.04G052700, Glyma.20G045200, Glyma.13G147200, Glyma.10G148600, Glyma.18G028800, Glyma.13G203000, Glyma.04G036000, Glyma.04G148700, Glyma.14G123200, Glyma.20G039300, Glyma.01G050400, Glyma.19G107700, Glyma.10G121000, Glyma.03G082700, Glyma.15G247800, Glyma.05G132900, Glyma.10G269700, Glyma.02G036000, Glyma.13G152200, Glyma.01G238100, Glyma.02G022000, Glyma.13G165400, Glyma.12G218300,
Glyma.01G076000, Glyma.05G064600, Glyma.15G140900, Glyma.19G144200, Glyma.04G107000, Glyma.10G050500, Glyma.16G211800, Glyma.16G087900, Glyma.17G050900, Glyma.01G089800, Glyma.07G043900, Glyma.06G268700, Glyma.13G370000, Glyma.03G157100, Glyma.11G230500, Glyma.05G051800, Glyma.09G237900, Glyma.03G043600, Glyma.16G143400, Glyma.17G147600, Glyma.09G065400, Glyma.18G205100, Glyma.16G101000, Glyma.15G145000, Glyma.01G244200,
Glyma.15G116400, Glyma.14G159400, Glyma.15G080100, Glyma.10G268300, Glyma.10G029800, Glyma.17G216200, Glyma.18G229100, Glyma.01G107600, Glyma.15G234400, Glyma.U003900, Glyma.19G260800, Glyma.11G236100, Glyma.14G105500, Glyma.08G092600, Glyma.02G061800, Glyma.19G027400, Glyma.18G235800, Glyma.17G054400, Glyma.13G333200, Glyma.16G099300, Glyma.13G037100, Glyma.02G172200, Glyma.01G054700, Glyma.12G131500, Glyma.06G111200,
Glyma.07G036900, Glyma.19G255700, Glyma.12G135500, Glyma.08G129800, Glyma.08G329300, Glyma.01G116100, Glyma.15G269300, Glyma.20G136600, Glyma.18G273500, Glyma.04G176900, Glyma.07G094600, Glyma.03G045300, Glyma.09G249500, Glyma.19G219400, Glyma.17G159400, Glyma.15G078400, Glyma.09G192700, Glyma.01G097300, Glyma.03G104900, Glyma.10G011700, Glyma.15G190200, Glyma.11G106500, Glyma.02G260300, Glyma.09G139500, Glyma.20G061800,
Glyma.08G246300, Glyma.05G176200, Glyma.04G089700, Glyma.20G212500, Glyma.14G024800, Glyma.06G209300, Glyma.02G257200, Glyma.03G079700, Glyma.19G249600, Glyma.14G148900, Glyma.11G216300, Glyma.17G074000, Glyma.01G007600, Glyma.08G122800, Glyma.01G227000, Glyma.13G173300, Glyma.03G170500, Glyma.10G264600, Glyma.01G122400, Glyma.03G082000, Glyma.20G039200, Glyma.05G071400, Glyma.20G064200, Glyma.09G059100, Glyma.02G064700,
Glyma.03G108700, Glyma.09G152400, Glyma.11G244300, Glyma.11G209200, Glyma.14G224400, Glyma.16G140200, Glyma.10G226100, Glyma.11G093600, Glyma.13G317000, Glyma.19G028800, Glyma.06G246500, Glyma.10G176600, Glyma.15G010300, Glyma.11G019100, Glyma.17G224000, Glyma.02G050400, Glyma.06G102400, Glyma.11G086700, Glyma.19G046100, Glyma.08G177200, Glyma.12G215300, Glyma.17G171900, Glyma.04G020400, Glyma.18G298100, Glyma.12G025500,
Glyma.02G058700, Glyma.17G171300, Glyma.11G145200, Glyma.16G131300, Glyma.02G176200, Glyma.07G240900, Glyma.03G081600, Glyma.04G170700, Glyma.14G176300, Glyma.02G225300, Glyma.01G210900, Glyma.10G202600, Glyma.19G256900, Glyma.13G173600, Glyma.12G182000, Glyma.04G219100, Glyma.01G083600, Glyma.16G132700, Glyma.19G077300, Glyma.06G258300, Glyma.19G020400, Glyma.14G015200, Glyma.13G343100, Glyma.11G111400, Glyma.12G062700,
Glyma.12G233600, Glyma.03G237400, Glyma.14G052500, Glyma.02G114300, Glyma.05G189800, Glyma.12G114500, Glyma.14G138500, Glyma.15G095200, Glyma.12G000100, Glyma.06G124300, Glyma.03G257500, Glyma.19G194000, Glyma.19G258800, Glyma.08G013600, Glyma.15G045600, Glyma.20G198700, Glyma.15G133400, Glyma.11G005100, Glyma.20G142400, Glyma.04G140100, Glyma.01G163500, Glyma.18G180300, Glyma.15G252900, Glyma.02G233300, Glyma.12G000800,
Glyma.08G058700, Glyma.08G038700, Glyma.13G051700, Glyma.16G156000, Glyma.03G043900, Glyma.02G247500, Glyma.04G172000, Glyma.02G186700, Glyma.18G268800, Glyma.08G128700, Glyma.16G039600, Glyma.02G035200, Glyma.04G100400, Glyma.03G203500, Glyma.01G012900, Glyma.15G153600, Glyma.13G010600, Glyma.09G196400, Glyma.17G014600, Glyma.09G055600, Glyma.04G060300, Glyma.17G165200, Glyma.10G047600, Glyma.19G001800, Glyma.17G177600,
Glyma.10G204300, Glyma.18G095900, Glyma.20G172500, Glyma.20G018900, Glyma.09G273100, Glyma.17G028900, Glyma.18G252100, Glyma.10G234500, Glyma.18G097200, Glyma.05G150500, Glyma.10G009200, Glyma.19G059300, Glyma.08G283700, Glyma.18G288400, Glyma.13G316300, Glyma.18G037600, Glyma.14G216600, Glyma.12G077500, Glyma.13G000500, Glyma.17G018900, Glyma.15G238600, Glyma.08G250700, Glyma.06G087900, Glyma.10G238300, Glyma.03G117200,
Glyma.01G123700, Glyma.06G212800, Glyma.06G004500, Glyma.08G245000, Glyma.14G015300, Glyma.03G228000, Glyma.06G235900, Glyma.16G105600, Glyma.20G156200, Glyma.02G222200, Glyma.15G204300, Glyma.13G257200, Glyma.11G237100, Glyma.10G044100, Glyma.04G226800, Glyma.06G134000, Glyma.18G249200, Glyma.03G043000, Glyma.10G243100, Glyma.07G041900, Glyma.18G113800, Glyma.12G166000, Glyma.11G178400, Glyma.12G054600, Glyma.05G050900,
Glyma.19G000700, Glyma.14G100500, Glyma.09G021500, Glyma.15G148700, Glyma.02G018100, Glyma.16G039300, Glyma.03G180300, Glyma.14G184000, Glyma.03G177000, Glyma.14G196400, Glyma.10G215500, Glyma.02G083700, Glyma.13G286500, Glyma.11G242400, Glyma.14G151900, Glyma.16G222100, Glyma.08G278700, Glyma.04G132900, Glyma.14G159500, Glyma.12G064800, Glyma.06G307900, Glyma.07G245200, Glyma.01G208500, Glyma.13G168600, Glyma.05G230800,
Glyma.15G001900, Glyma.08G182600, Glyma.05G137600, Glyma.04G018200, Glyma.09G027300, Glyma.11G226500, Glyma.04G079600, Glyma.08G347600, Glyma.04G117400, Glyma.11G017300, Glyma.08G309100, Glyma.02G006300, Glyma.02G259700, Glyma.02G297100, Glyma.11G084600, Glyma.20G209800, Glyma.07G223200, Glyma.13G149000, Glyma.20G245200, Glyma.20G038800, Glyma.12G111300, Glyma.14G156600, Glyma.06G144000, Glyma.15G126800, Glyma.13G241000,
Glyma.04G037900, Glyma.16G112300, Glyma.09G029900, Glyma.09G144800, Glyma.06G134100, Glyma.17G237300, Glyma.07G094400, Glyma.17G111600, Glyma.05G165800, Glyma.02G080000, Glyma.19G228800, Glyma.03G081900, Glyma.03G213400, Glyma.08G235600, Glyma.10G037200, Glyma.17G102000, Glyma.13G078900, Glyma.19G210600, Glyma.03G004700, Glyma.03G251300, Glyma.12G231500, Glyma.07G123700, Glyma.06G136000, Glyma.20G019900, Glyma.14G122900,
Glyma.20G242200, Glyma.14G219300, Glyma.12G084400, Glyma.03G160500, Glyma.17G165300, Glyma.03G043500, Glyma.15G247500, Glyma.17G135400, Glyma.15G161400, Glyma.18G087100, Glyma.12G030000, Glyma.19G115200, Glyma.18G266300, Glyma.10G066100, Glyma.16G063300, Glyma.06G152900, Glyma.08G250200, Glyma.20G154900, Glyma.02G103400, Glyma.07G210200, Glyma.06G205700, Glyma.20G033000, Glyma.06G070900, Glyma.05G227100, Glyma.08G294500,
Glyma.07G026800, Glyma.14G157800, Glyma.06G020300, Glyma.05G007900, Glyma.04G227400, Glyma.10G159600, Glyma.09G084300, Glyma.14G154900, Glyma.05G240700, Glyma.16G144300, Glyma.10G026700, Glyma.13G279800, Glyma.04G062900, Glyma.16G180100, Glyma.18G020200, Glyma.10G090000, Glyma.03G019000, Glyma.06G137700, Glyma.05G172200, Glyma.02G269800, Glyma.17G255600, Glyma.13G149800, Glyma.10G149400, Glyma.09G005700, Glyma.04G175500,
Glyma.05G061200, Glyma.02G181800, Glyma.20G007500, Glyma.18G141000, Glyma.07G109100, Glyma.10G062500, Glyma.11G121400, Glyma.14G101700, Glyma.17G056800, Glyma.12G109900, Glyma.05G198900, Glyma.14G194400, Glyma.17G217600, Glyma.10G027600, Glyma.01G018400, Glyma.19G106700, Glyma.06G316200, Glyma.06G082800, Glyma.16G141900, Glyma.09G056800, Glyma.20G024000, Glyma.05G058800, Glyma.18G162200, Glyma.07G169000, Glyma.10G117100,
Glyma.04G058100, Glyma.18G101400, Glyma.08G101200, Glyma.02G181400, Glyma.04G196100, Glyma.05G175400, Glyma.01G182400, Glyma.07G095400, Glyma.05G157200, Glyma.02G202900, Glyma.U004500, Glyma.16G214900, Glyma.14G132800, Glyma.11G010800, Glyma.03G082300, Glyma.01G032600, Glyma.12G056900, Glyma.01G224500, Glyma.16G117000, Glyma.08G267200, Glyma.07G192400, Glyma.20G074600, Glyma.05G157600, Glyma.11G193200, Glyma.14G176700,
Glyma.18G299900, Glyma.02G275400, Glyma.01G068400, Glyma.18G121000, Glyma.01G018100, Glyma.10G113200, Glyma.08G359700, Glyma.20G199900, Glyma.13G317700, Glyma.17G199500, Glyma.15G058700, Glyma.08G113400, Glyma.10G068000, Glyma.05G065800, Glyma.13G292200, Glyma.07G047800, Glyma.03G178700, Glyma.16G130500, Glyma.20G161900, Glyma.05G195000, Glyma.13G325300, Glyma.03G201900, Glyma.13G250400, Glyma.17G213400, Glyma.19G075100,
Glyma.04G248900, Glyma.20G084000, Glyma.04G191900, Glyma.02G011000, Glyma.02G161100, Glyma.12G091200, Glyma.06G173700, Glyma.05G180000, Glyma.19G178900, Glyma.19G066000, Glyma.03G171700, Glyma.09G095800, Glyma.20G202500, Glyma.10G247900, Glyma.19G255800, Glyma.16G148400, Glyma.12G220300, Glyma.08G047700, Glyma.03G162600, Glyma.03G084900, Glyma.03G176300, Glyma.09G005300, Glyma.13G317600, Glyma.19G072400, Glyma.15G063500,
Glyma.09G257400, Glyma.10G165600, Glyma.05G206100, Glyma.16G038000, Glyma.02G119100, Glyma.18G288200, Glyma.12G120800, Glyma.10G123300, Glyma.10G229600, Glyma.20G031700, Glyma.14G202200, Glyma.14G124800, Glyma.20G092000, Glyma.01G097200, Glyma.09G011300, Glyma.17G092800, Glyma.14G095200, Glyma.06G316700, Glyma.06G164000, Glyma.10G216700, Glyma.13G030300, Glyma.12G006900, Glyma.03G260300, Glyma.12G160300, Glyma.19G001500,
Glyma.09G252000, Glyma.08G255200, Glyma.20G146600, Glyma.05G150400, Glyma.07G171700, Glyma.16G072800, Glyma.17G073400, Glyma.04G252500, Glyma.19G071100, Glyma.20G108000, Glyma.19G239200, Glyma.02G274800, Glyma.06G077100, Glyma.03G201800, Glyma.06G002800, Glyma.03G044000, Glyma.10G072100, Glyma.06G258800, Glyma.09G214400, Glyma.03G035200, Glyma.11G112400, Glyma.20G026200, Glyma.08G107400, Glyma.19G053400, Glyma.16G136500,
Glyma.14G012700, Glyma.01G097700, Glyma.19G155300, Glyma.13G345000, Glyma.16G006600, Glyma.13G173700, Glyma.09G237800, Glyma.13G042300, Glyma.12G220200, Glyma.03G007400, Glyma.11G163200, Glyma.19G119700, Glyma.16G109100, Glyma.20G115900, Glyma.03G143800, Glyma.14G038700, Glyma.15G196400, Glyma.03G009400, Glyma.10G217300, Glyma.17G174900, Glyma.13G203600, Glyma.01G032700, Glyma.09G273800, Glyma.01G062000, Glyma.13G003100,
Glyma.18G115400, Glyma.12G118100, Glyma.09G011200, Glyma.10G086700, Glyma.19G143700, Glyma.18G066500, Glyma.03G058100, Glyma.02G199500, Glyma.13G371200, Glyma.08G350500, Glyma.11G101500, Glyma.15G209100, Glyma.03G170900, Glyma.02G064500, Glyma.10G285200, Glyma.11G194700, Glyma.17G232100, Glyma.05G159700, Glyma.01G088400, Glyma.04G106800, Glyma.08G105500, Glyma.11G023700, Glyma.16G052700, Glyma.14G116500, Glyma.13G345200,
Glyma.03G194200, Glyma.06G057500, Glyma.18G298400, Glyma.11G229100, Glyma.15G001200, Glyma.07G134800, Glyma.05G071000, Glyma.U012700, Glyma.13G184300, Glyma.07G182700, Glyma.08G120000, Glyma.18G221400, Glyma.06G320100, Glyma.17G222700, Glyma.03G235300, Glyma.06G061200, Glyma.20G167500, Glyma.09G165900, Glyma.13G059300, Glyma.16G019000, Glyma.19G008900, Glyma.02G224100, Glyma.18G157300, Glyma.15G145700, Glyma.13G110400,
Glyma.17G227300, Glyma.09G189200, Glyma.18G181000, Glyma.11G198300, Glyma.02G265000, Glyma.U023300, Glyma.11G049600, Glyma.13G212200, Glyma.10G120800, Glyma.17G107700, Glyma.18G194900, Glyma.07G174500, Glyma.14G035800, Glyma.13G258100, Glyma.13G137900, Glyma.15G034100, Glyma.20G142000, Glyma.06G228800, Glyma.06G160600, Glyma.10G073900, Glyma.01G042100, Glyma.04G081000, Glyma.11G243100, Glyma.13G133500, Glyma.16G145800,
Glyma.02G011300, Glyma.05G062000, Glyma.11G123000, Glyma.19G254800, Glyma.05G246700, Glyma.01G114100, Glyma.07G248200, Glyma.02G139400, Glyma.19G201300
